Pathway: Pyrimidine metabolism - Mycobacterium florentinum
KEGG pathway mfj00240
Organism: Mycobacterium florentinum (Prokaryotes > Bacteria > Actinomycetota > Mycobacterium)
Genes are placed on KEGG's reference pathway by orthology. The organism may not use every step.
Class: Metabolism > Nucleotide metabolism

Pyrimidine deoxyribonucleotide biosynthesis, UDP => dTTP (module M00938, complete in this genome)
Step 1: UDP => dUDP. dUDP + Thioredoxin disulfide + H2O <=> Thioredoxin + UDP (R02018, EC 1.17.4.1). Catalysed by ribonucleoside-diphosphate reductase alpha chain: nrdE (MFLOJ_18180); ribonucleoside-diphosphate reductase beta chain: nrdF2 (MFLOJ_18070), MFLOJ_30730, nrdB (MFLOJ_30800).
Step 2: dUDP <=> dUTP. ATP + dUDP <=> ADP + dUTP (R02331, EC 2.7.4.6). Catalysed by nucleoside-diphosphate kinase: ndkA (MFLOJ_52350).
Step 3: dUTP => dUMP. dUTP + H2O <=> dUMP + Diphosphate (R02100, EC 3.6.1.23). Catalysed by dUTP diphosphatase: dut (MFLOJ_14130).
Step 4: dUMP => dTMP. dUMP + 5,10-Methylenetetrahydrofolate <=> Dihydrofolate + dTMP (R02101, EC 2.1.1.45). Catalysed by thymidylate synthase: thyA (MFLOJ_14740). Alternatively: 5,10-Methylenetetrahydrofolate + dUMP + NADPH + H+ <=> Tetrahydrofolate + dTMP + NADP+ (R06613, EC 2.1.1.148). Catalysed by thymidylate synthase (FAD): thyX (MFLOJ_14680).
Step 5: dTMP => dTDP. ATP + dTMP <=> ADP + dTDP (R02094, EC 2.7.4.9). Catalysed by dTMP kinase: tmk (MFLOJ_21930).
Step 6: dTDP <=> dTTP. ATP + dTDP <=> ADP + dTTP (R02093, EC 2.7.4.6). Catalysed by nucleoside-diphosphate kinase: ndkA.

Pyrimidine ribonucleotide biosynthesis, UMP => UDP/UTP,CDP/CTP (module M00052, complete in this genome)
Step 1: UMP <=> UDP. ATP + UMP <=> ADP + UDP (R00158, EC 2.7.4.22). Catalysed by uridylate kinase: pyrH (MFLOJ_16130).
Step 2: UDP <=> UTP. ATP + UDP <=> ADP + UTP (R00156, EC 2.7.4.6). Catalysed by nucleoside-diphosphate kinase: ndkA.
Step 3: UTP => CTP. ATP + UTP + Ammonia <=> ADP + Orthophosphate + CTP (R00571, EC 6.3.4.2). Catalysed by CTP synthase: pyrG (MFLOJ_08890). Alternatively: ATP + UTP + L-Glutamine + H2O <=> ADP + Orthophosphate + CTP + L-Glutamate (R00573, EC 6.3.4.2). Catalysed by CTP synthase: pyrG.
Step 4: CTP <=> CDP. ATP + CDP <=> ADP + CTP (R00570, EC 2.7.4.6). Catalysed by nucleoside-diphosphate kinase: ndkA.

Deoxyribonucleotide biosynthesis, ADP/GDP/CDP/UDP => dATP/dGTP/dCTP/dUTP (module M00053, complete in this genome)
Step 1: ADP => dADP. dADP + Thioredoxin disulfide + H2O <=> Thioredoxin + ADP (R02017, EC 1.17.4.1). Catalysed by ribonucleoside-diphosphate reductase alpha chain: nrdE; ribonucleoside-diphosphate reductase beta chain: nrdF2, MFLOJ_30730, nrdB.
Step 2: dADP => dATP. ATP + dADP <=> ADP + dATP (R01137, EC 2.7.4.6). Catalysed by nucleoside-diphosphate kinase: ndkA.
Step 3: New starting compound: GDP => dGDP. dGDP + Thioredoxin disulfide + H2O <=> GDP + Thioredoxin (R02019, EC 1.17.4.1). Catalysed by ribonucleoside-diphosphate reductase alpha chain: nrdE; ribonucleoside-diphosphate reductase beta chain: nrdF2, MFLOJ_30730, nrdB.
Step 4: dGDP => dGTP. ATP + dGDP <=> ADP + dGTP (R01857, EC 2.7.4.6). Catalysed by nucleoside-diphosphate kinase: ndkA.
Step 5: New starting compound: CDP => dCDP. dCDP + Thioredoxin disulfide + H2O <=> Thioredoxin + CDP (R02024, EC 1.17.4.1). Catalysed by ribonucleoside-diphosphate reductase alpha chain: nrdE; ribonucleoside-diphosphate reductase beta chain: nrdF2, MFLOJ_30730, nrdB.
Step 6: dCDP <=> dCTP. ATP + dCDP <=> ADP + dCTP (R02326, EC 2.7.4.6). Catalysed by nucleoside-diphosphate kinase: ndkA.
Step 7: New starting compound: UDP => dUDP. Reaction R02018 (nrdE, nrdF2, MFLOJ_30730, nrdB), as in step 1 of module M00938.
Step 8: dUDP <=> dUTP. Reaction R02331 (ndkA), as in step 2 of module M00938.

De novo pyrimidine biosynthesis, glutamine (+ PRPP) => UMP (module M00051, partly present)
Step 1: L-Glutamine => Carbamoyl phosphate. 2 ATP + L-Glutamine + HCO3- + H2O <=> 2 ADP + Orthophosphate + L-Glutamate + Carbamoyl phosphate (R00575, EC 6.3.5.5). Catalysed by carbamoyl-phosphate synthase large subunit: carB (MFLOJ_11960); carbamoyl-phosphate synthase small subunit: carA (MFLOJ_11970).
Step 2: Carbamoyl phosphate => N-Carbamoyl-L-aspartate. Carbamoyl phosphate + L-Aspartate <=> Orthophosphate + N-Carbamoyl-L-aspartate (R01397, EC 2.1.3.2). Catalysed by aspartate carbamoyltransferase catalytic subunit: pyrB (MFLOJ_12000).
Step 3: N-Carbamoyl-L-aspartate <=> (S)-Dihydroorotate. (S)-Dihydroorotate + H2O <=> N-Carbamoyl-L-aspartate (R01993, EC 3.5.2.3). Catalysed by dihydroorotase: pyrC (MFLOJ_11990).
Step 4: (S)-Dihydroorotate <=> Orotate. (S)-Dihydroorotate + Quinone <=> Orotate + Hydroquinone (R01868, EC 1.3.5.2). Catalysed by dihydroorotate dehydrogenase: pyrD (MFLOJ_02000).
Step 5: Orotate + 5-Phospho-alpha-D-ribose 1-diphosphate <=> Orotidine 5'-phosphate. Orotidine 5'-phosphate + Diphosphate <=> Orotate + 5-Phospho-alpha-D-ribose 1-diphosphate (R01870, EC 2.4.2.10). Catalysed by orotate phosphoribosyltransferase: pyrE (MFLOJ_29280).
Step 6: Orotidine 5'-phosphate => UMP. Orotidine 5'-phosphate <=> UMP + CO2 (R00965, EC 4.1.1.23). Catalysed by orotidine-5'-phosphate decarboxylase: pyrF (MFLOJ_11950).

Further reactions
* Uracil => UMP. UMP + Diphosphate <=> Uracil + 5-Phospho-alpha-D-ribose 1-diphosphate (R00966, EC 2.4.2.9). Catalysed by uracil phosphoribosyltransferase: upp (MFLOJ_22650); pyrimidine operon attenuation protein / uracil phosphoribosyltransferase: pyrR (MFLOJ_12010).
* dUMP => dUDP. ATP + dUMP <=> ADP + dUDP (R02098, EC 2.7.4.9). Catalysed by dTMP kinase: tmk.
* Deoxyuridine <=> Uracil. Deoxyuridine + Orthophosphate <=> Uracil + 2-Deoxy-D-ribose 1-phosphate (R02484, EC 2.4.2.4). Catalysed by thymidine phosphorylase: deoA (MFLOJ_22760).
* Thymidine <=> Thymine + 2-Deoxy-D-ribose 1-phosphate. Thymidine + Orthophosphate <=> Thymine + 2-Deoxy-D-ribose 1-phosphate (R01570, EC 2.4.2.4). Catalysed by thymidine phosphorylase: deoA.
* dTTP => dTMP. dTTP + H2O <=> dTMP + Diphosphate (R11323, EC 3.6.1.9). Catalysed by nucleoside triphosphate diphosphatase: MFLOJ_46790.
* UTP => UMP. UTP + H2O <=> UMP + Diphosphate (R00662, EC 3.6.1.9). Catalysed by nucleoside triphosphate diphosphatase: MFLOJ_46790.
* CTP => CMP. CTP + H2O <=> CMP + Diphosphate (R00515, EC 3.6.1.9). Catalysed by nucleoside triphosphate diphosphatase: MFLOJ_46790.
* CMP <=> CDP. ATP + CMP <=> ADP + CDP (R00512, EC 2.7.4.25). Catalysed by CMP/dCMP kinase: cmk (MFLOJ_08810).
* dCMP <=> dCDP. ATP + dCMP <=> ADP + dCDP (R01665, EC 2.7.4.25). Catalysed by CMP/dCMP kinase: cmk.
* 2'-Deoxy-5-hydroxymethylcytidine-5'-diphosphate => 2'-Deoxy-5-hydroxymethylcytidine-5'-triphosphate. 2'-Deoxy-5-hydroxymethylcytidine-5'-diphosphate + ATP <=> 2'-Deoxy-5-hydroxymethylcytidine-5'-triphosphate + ADP (R00139, EC 2.7.4.6). Catalysed by nucleoside-diphosphate kinase: ndkA.
* Deoxycytidine => Deoxyuridine. Deoxycytidine + H2O <=> Deoxyuridine + Ammonia (R02485, EC 3.5.4.5). Catalysed by cytidine deaminase: cdd (MFLOJ_22770).
* dCTP => dUTP. dCTP + H2O <=> dUTP + Ammonia (R02325, EC 3.5.4.13). Catalysed by dCTP deaminase: dcd (MFLOJ_29650).
* Cytidine => Uridine. Cytidine + H2O <=> Uridine + Ammonia (R01878, EC 3.5.4.5). Catalysed by cytidine deaminase: cdd.

Modules complete in this genome
* Pyrimidine ribonucleotide biosynthesis, UMP => UDP/UTP,CDP/CTP (M00052)
* Deoxyribonucleotide biosynthesis, ADP/GDP/CDP/UDP => dATP/dGTP/dCTP/dUTP (M00053)
* Pyrimidine deoxyribonucleotide biosynthesis, UDP => dTTP (M00938)
